Organism: Pusillimonas minor. Proteins placed by automatic annotation (unreviewed entries).

Sub-pathway: lipid IV(A) from (3R)-3-hydroxytetradecanoyl-[acyl-carrier-protein] and UDP-N-acetyl-alpha-D-glucosamine
Step 1 of 6: acyl-[acyl-carrier-protein]--UDP-N-acetylglucosamine O-acyltransferase (EC 2.3.1.129). Genes: lpxA (GTU67_05755, A0A842HQ86)
  a (3R)-hydroxyacyl-[ACP] + UDP-N-acetyl-alpha-D-glucosamine = a UDP-3-O-[(3R)-3-hydroxyacyl]-N-acetyl-alpha-D-glucosamine + holo-[ACP] [RHEA:67812]
Step 2 of 6: UDP-3-O-acyl-N-acetylglucosamine deacetylase (EC 3.5.1.108). Genes: lpxC (GTU67_10645, A0A842HPW8)
  a UDP-3-O-[(3R)-3-hydroxyacyl]-N-acetyl-alpha-D-glucosamine + H2O = a UDP-3-O-[(3R)-3-hydroxyacyl]-alpha-D-glucosamine + acetate [RHEA:67816]
Step 4 of 6: UDP-2,3-diacylglucosamine diphosphatase (EC 3.6.1.54). Genes: lpxH (GTU67_11200, A0A842HS31)
  UDP-2-N,3-O-bis[(3R)-3-hydroxytetradecanoyl]-alpha-D-glucosamine + H2O = 2-N,3-O-bis[(3R)-3-hydroxytetradecanoyl]-alpha-D-glucosaminyl 1-phosphate + UMP + 2 H(+) [RHEA:25213]
Step 6 of 6: tetraacyldisaccharide 4'-kinase (EC 2.7.1.130). Genes: lpxK (GTU67_10030, A0A842HPV5)
  a lipid A disaccharide + ATP = a lipid IVA + ADP + H(+) [RHEA:67840]

Pathway: lipid IV(A) biosynthesis (glycolipid biosynthesis) in Pusillimonas minor.
